A KEGG organism pathway
Organism: Sphingobacterium spiritivorum (Prokaryotes > Bacteria > Bacteroidota > Sphingobacterium)
Projected from a reference pathway through KEGG orthologs, so not all of it need apply to this organism.

Reaction sequence 1:
Step 1: Acetyl-[acyl-carrier protein] + Malonyl-[acyl-carrier protein] => Acetoacetyl-[acp]. Acetyl-[acyl-carrier protein] + Malonyl-[acyl-carrier protein] <=> Acetoacetyl-[acp] + CO2 + Acyl-carrier protein (R04355, EC 2.3.1.179). Catalysed by 3-oxoacyl-[acyl-carrier-protein] synthase II: fabF (I6J01_10375), fabF (I6J01_19750).
Step 2: Acetoacetyl-[acp] <=> (3R)-3-Hydroxybutanoyl-[acyl-carrier protein]. (3R)-3-Hydroxybutanoyl-[acyl-carrier protein] + NADP+ <=> Acetoacetyl-[acp] + NADPH + H+ (R04533, EC 1.1.1.100). Catalysed by 3-oxoacyl-[acyl-carrier protein] reductase: I6J01_14810, fabG (I6J01_18270).
Step 3: (3R)-3-Hydroxybutanoyl-[acyl-carrier protein] <=> But-2-enoyl-[acyl-carrier protein]. (3R)-3-Hydroxybutanoyl-[acyl-carrier protein] <=> But-2-enoyl-[acyl-carrier protein] + H2O (R04428, EC 4.2.1.59). Catalysed by UDP-3-O-[3-hydroxymyristoyl] N-acetylglucosamine deacetylase / 3-hydroxyacyl-[acyl-carrier-protein] dehydratase: I6J01_10060.
Step 4: But-2-enoyl-[acyl-carrier protein] <=> Butyryl-[acp]. Butyryl-[acp] + NAD+ <=> But-2-enoyl-[acyl-carrier protein] + NADH + H+ (R04429, EC 1.3.1.9). Catalysed by enoyl-[acyl-carrier protein] reductase / trans-2-enoyl-CoA reductase (NAD+): I6J01_20415.
Step 5: Butyryl-[acp] + Malonyl-[acyl-carrier protein] => 3-Oxohexanoyl-[acp]. Butyryl-[acp] + Malonyl-[acyl-carrier protein] <=> 3-Oxohexanoyl-[acp] + CO2 + Acyl-carrier protein (R04952, EC 2.3.1.179). Catalysed by 3-oxoacyl-[acyl-carrier-protein] synthase II: fabF.
Step 6: 3-Oxohexanoyl-[acp] <=> (3R)-3-Hydroxyhexanoyl-[acyl-carrier protein]. (3R)-3-Hydroxyhexanoyl-[acyl-carrier protein] + NADP+ <=> 3-Oxohexanoyl-[acp] + NADPH + H+ (R04953, EC 1.1.1.100). Catalysed by 3-oxoacyl-[acyl-carrier protein] reductase: I6J01_14810, fabG.
Step 7: (3R)-3-Hydroxyhexanoyl-[acyl-carrier protein] <=> trans-Hex-2-enoyl-[acp]. (3R)-3-Hydroxyhexanoyl-[acyl-carrier protein] <=> trans-Hex-2-enoyl-[acp] + H2O (R04954, EC 4.2.1.59). Catalysed by UDP-3-O-[3-hydroxymyristoyl] N-acetylglucosamine deacetylase / 3-hydroxyacyl-[acyl-carrier-protein] dehydratase: I6J01_10060.
Step 8: trans-Hex-2-enoyl-[acp] <=> Hexanoyl-[acp]. Hexanoyl-[acp] + NAD+ <=> trans-Hex-2-enoyl-[acp] + NADH + H+ (R04955, EC 1.3.1.9). Catalysed by enoyl-[acyl-carrier protein] reductase / trans-2-enoyl-CoA reductase (NAD+): I6J01_20415.
Step 9: Hexanoyl-[acp] + Malonyl-[acyl-carrier protein] => 3-Oxooctanoyl-[acp]. Hexanoyl-[acp] + Malonyl-[acyl-carrier protein] <=> 3-Oxooctanoyl-[acp] + CO2 + Acyl-carrier protein (R04957, EC 2.3.1.179). Catalysed by 3-oxoacyl-[acyl-carrier-protein] synthase II: fabF.
Step 10: 3-Oxooctanoyl-[acp] <=> (3R)-3-Hydroxyoctanoyl-[acyl-carrier protein]. (3R)-3-Hydroxyoctanoyl-[acyl-carrier protein] + NADP+ <=> 3-Oxooctanoyl-[acp] + NADPH + H+ (R04536, EC 1.1.1.100). Catalysed by 3-oxoacyl-[acyl-carrier protein] reductase: I6J01_14810, fabG.
Step 11: (3R)-3-Hydroxyoctanoyl-[acyl-carrier protein] <=> trans-Oct-2-enoyl-[acp]. (3R)-3-Hydroxyoctanoyl-[acyl-carrier protein] <=> trans-Oct-2-enoyl-[acp] + H2O (R04537, EC 4.2.1.59). Catalysed by UDP-3-O-[3-hydroxymyristoyl] N-acetylglucosamine deacetylase / 3-hydroxyacyl-[acyl-carrier-protein] dehydratase: I6J01_10060.
Step 12: trans-Oct-2-enoyl-[acp] <=> Octanoyl-[acp]. Octanoyl-[acp] + NAD+ <=> trans-Oct-2-enoyl-[acp] + NADH + H+ (R04958, EC 1.3.1.9). Catalysed by enoyl-[acyl-carrier protein] reductase / trans-2-enoyl-CoA reductase (NAD+): I6J01_20415.
Step 13: Octanoyl-[acp] + Malonyl-[acyl-carrier protein] => 3-Oxodecanoyl-[acp]. Octanoyl-[acp] + Malonyl-[acyl-carrier protein] <=> 3-Oxodecanoyl-[acp] + CO2 + Acyl-carrier protein (R04960, EC 2.3.1.179). Catalysed by 3-oxoacyl-[acyl-carrier-protein] synthase II: fabF.
Step 14: 3-Oxodecanoyl-[acp] <=> (3R)-3-Hydroxydecanoyl-[acyl-carrier protein]. (3R)-3-Hydroxydecanoyl-[acyl-carrier protein] + NADP+ <=> 3-Oxodecanoyl-[acp] + NADPH (R04534, EC 1.1.1.100). Catalysed by 3-oxoacyl-[acyl-carrier protein] reductase: I6J01_14810, fabG.
Step 15: (3R)-3-Hydroxydecanoyl-[acyl-carrier protein] <=> trans-Dec-2-enoyl-[acp]. (3R)-3-Hydroxydecanoyl-[acyl-carrier protein] <=> trans-Dec-2-enoyl-[acp] + H2O (R04535, EC 4.2.1.59). Catalysed by UDP-3-O-[3-hydroxymyristoyl] N-acetylglucosamine deacetylase / 3-hydroxyacyl-[acyl-carrier-protein] dehydratase: I6J01_10060.
Step 16: trans-Dec-2-enoyl-[acp] <=> Decanoyl-[acp]. Decanoyl-[acp] + NAD+ <=> trans-Dec-2-enoyl-[acp] + NADH + H+ (R04961, EC 1.3.1.9). Catalysed by enoyl-[acyl-carrier protein] reductase / trans-2-enoyl-CoA reductase (NAD+): I6J01_20415.
Step 17: Decanoyl-[acp] + Malonyl-[acyl-carrier protein] => 3-Oxododecanoyl-[acp]. Decanoyl-[acp] + Malonyl-[acyl-carrier protein] <=> 3-Oxododecanoyl-[acp] + CO2 + Acyl-carrier protein (R04963, EC 2.3.1.179). Catalysed by 3-oxoacyl-[acyl-carrier-protein] synthase II: fabF.
Step 18: 3-Oxododecanoyl-[acp] <=> (3R)-3-Hydroxydodecanoyl-[acyl-carrier protein]. (3R)-3-Hydroxydodecanoyl-[acyl-carrier protein] + NADP+ <=> 3-Oxododecanoyl-[acp] + NADPH + H+ (R04964, EC 1.1.1.100). Catalysed by 3-oxoacyl-[acyl-carrier protein] reductase: I6J01_14810, fabG.
Step 19: (3R)-3-Hydroxydodecanoyl-[acyl-carrier protein] <=> trans-Dodec-2-enoyl-[acp]. (3R)-3-Hydroxydodecanoyl-[acyl-carrier protein] <=> trans-Dodec-2-enoyl-[acp] + H2O (R04965, EC 4.2.1.59). Catalysed by UDP-3-O-[3-hydroxymyristoyl] N-acetylglucosamine deacetylase / 3-hydroxyacyl-[acyl-carrier-protein] dehydratase: I6J01_10060.
Step 20: trans-Dodec-2-enoyl-[acp] <=> Dodecanoyl-[acyl-carrier protein]. Dodecanoyl-[acyl-carrier protein] + NAD+ <=> trans-Dodec-2-enoyl-[acp] + NADH + H+ (R04724, EC 1.3.1.9). Catalysed by enoyl-[acyl-carrier protein] reductase / trans-2-enoyl-CoA reductase (NAD+): I6J01_20415.
Step 21: Dodecanoyl-[acyl-carrier protein] + Malonyl-[acyl-carrier protein] => 3-Oxotetradecanoyl-[acp]. Dodecanoyl-[acyl-carrier protein] + Malonyl-[acyl-carrier protein] <=> 3-Oxotetradecanoyl-[acp] + CO2 + Acyl-carrier protein (R04726, EC 2.3.1.179). Catalysed by 3-oxoacyl-[acyl-carrier-protein] synthase II: fabF.
Step 22: 3-Oxotetradecanoyl-[acp] <=> (3R)-3-Hydroxytetradecanoyl-[acyl-carrier protein]. (3R)-3-Hydroxytetradecanoyl-[acyl-carrier protein] + NADP+ <=> 3-Oxotetradecanoyl-[acp] + NADPH + H+ (R04566, EC 1.1.1.100). Catalysed by 3-oxoacyl-[acyl-carrier protein] reductase: I6J01_14810, fabG.
Step 23: (3R)-3-Hydroxytetradecanoyl-[acyl-carrier protein] <=> trans-Tetradec-2-enoyl-[acp]. (3R)-3-Hydroxytetradecanoyl-[acyl-carrier protein] <=> trans-Tetradec-2-enoyl-[acp] + H2O (R04568, EC 4.2.1.59). Catalysed by UDP-3-O-[3-hydroxymyristoyl] N-acetylglucosamine deacetylase / 3-hydroxyacyl-[acyl-carrier-protein] dehydratase: I6J01_10060.
Step 24: trans-Tetradec-2-enoyl-[acp] <=> Tetradecanoyl-[acp]. Tetradecanoyl-[acp] + NAD+ <=> trans-Tetradec-2-enoyl-[acp] + NADH + H+ (R04966, EC 1.3.1.9). Catalysed by enoyl-[acyl-carrier protein] reductase / trans-2-enoyl-CoA reductase (NAD+): I6J01_20415.
Step 25: Tetradecanoyl-[acp] + Malonyl-[acyl-carrier protein] => 3-Oxohexadecanoyl-[acp]. Tetradecanoyl-[acp] + Malonyl-[acyl-carrier protein] <=> 3-Oxohexadecanoyl-[acp] + CO2 + Acyl-carrier protein (R04968, EC 2.3.1.179). Catalysed by 3-oxoacyl-[acyl-carrier-protein] synthase II: fabF.
Step 26: 3-Oxohexadecanoyl-[acp] <=> (3R)-3-Hydroxypalmitoyl-[acyl-carrier protein]. (3R)-3-Hydroxypalmitoyl-[acyl-carrier protein] + NADP+ <=> 3-Oxohexadecanoyl-[acp] + NADPH + H+ (R04543, EC 1.1.1.100). Catalysed by 3-oxoacyl-[acyl-carrier protein] reductase: I6J01_14810, fabG.
Step 27: (3R)-3-Hydroxypalmitoyl-[acyl-carrier protein] <=> trans-Hexadec-2-enoyl-[acp]. (3R)-3-Hydroxypalmitoyl-[acyl-carrier protein] <=> trans-Hexadec-2-enoyl-[acp] + H2O (R04544, EC 4.2.1.59). Catalysed by UDP-3-O-[3-hydroxymyristoyl] N-acetylglucosamine deacetylase / 3-hydroxyacyl-[acyl-carrier-protein] dehydratase: I6J01_10060.
Step 28: trans-Hexadec-2-enoyl-[acp] <=> Hexadecanoyl-[acp]. Hexadecanoyl-[acp] + NAD+ <=> trans-Hexadec-2-enoyl-[acp] + NADH + H+ (R04969, EC 1.3.1.9). Catalysed by enoyl-[acyl-carrier protein] reductase / trans-2-enoyl-CoA reductase (NAD+): I6J01_20415.

Reaction sequence 2 (genes listed for only part of it):
Step 1: Acetyl-CoA <=> Malonyl-CoA. ATP + Acetyl-CoA + HCO3- <=> ADP + Orthophosphate + Malonyl-CoA (R00742, EC 6.4.1.2). Catalysed by acetyl-CoA carboxylase, biotin carboxylase subunit: accC (I6J01_04505); acetyl-CoA carboxylase carboxyl transferase subunit alpha: I6J01_15430; acetyl-CoA carboxylase carboxyl transferase subunit beta: I6J01_11630; acetyl-CoA carboxylase biotin carboxyl carrier protein: accB (I6J01_04500).
Step 2: Malonyl-CoA => Malonyl-[acyl-carrier protein]. Malonyl-CoA + Acyl-carrier protein <=> CoA + Malonyl-[acyl-carrier protein] (R01626, EC 2.3.1.39). Catalysed by [acyl-carrier-protein] S-malonyltransferase: fabD (I6J01_07470).
Step 3: From the substrate of step 1: Acetyl-CoA => Acetyl-[acyl-carrier protein]. Reaction R01624. No gene is listed for this step.
Step 4: Acetyl-[acyl-carrier protein] + Malonyl-[acyl-carrier protein] => Acetoacetyl-[acp]. Reaction R04355 (fabF), as in step 1 of reaction sequence 1.
  Alternative to steps 3-4: Acetyl-CoA + Malonyl-[acyl-carrier protein] => Acetoacetyl-[acp]. Acetyl-CoA + Malonyl-[acyl-carrier protein] <=> Acetoacetyl-[acp] + CoA + CO2 (R10707, EC 2.3.1.180). Catalysed by 3-oxoacyl-[acyl-carrier-protein] synthase III: I6J01_04110, I6J01_04495, I6J01_20735.

Further reactions:
  Hexadecanoic acid => Palmitoyl-CoA. ATP + Hexadecanoic acid + CoA <=> AMP + Palmitoyl-CoA + Diphosphate (R01280, EC 6.2.1.3). Catalysed by long-chain-fatty-acid---CoA ligase: I6J01_12885.
  Acyl-[acyl-carrier protein] + Malonyl-[acyl-carrier protein] => 3-Oxoacyl-[acyl-carrier protein]. Acyl-[acyl-carrier protein] + Malonyl-[acyl-carrier protein] <=> 3-Oxoacyl-[acyl-carrier protein] + CO2 + Acyl-carrier protein (R02768, EC 2.3.1.179). Catalysed by 3-oxoacyl-[acyl-carrier-protein] synthase II: fabF.
  3-Oxoacyl-[acyl-carrier protein] <=> (3R)-3-Hydroxyacyl-[acyl-carrier protein]. (3R)-3-Hydroxyacyl-[acyl-carrier protein] + NADP+ <=> 3-Oxoacyl-[acyl-carrier protein] + NADPH + H+ (R02767, EC 1.1.1.100). Catalysed by 3-oxoacyl-[acyl-carrier protein] reductase: I6J01_14810, fabG.
  (3R)-3-Hydroxyacyl-[acyl-carrier protein] <=> trans-2,3-Dehydroacyl-[acyl-carrier protein]. (3R)-3-Hydroxyacyl-[acyl-carrier protein] <=> trans-2,3-Dehydroacyl-[acyl-carrier protein] + H2O (R10208, EC 4.2.1.59). Catalysed by UDP-3-O-[3-hydroxymyristoyl] N-acetylglucosamine deacetylase / 3-hydroxyacyl-[acyl-carrier-protein] dehydratase: I6J01_10060.
  trans-2,3-Dehydroacyl-[acyl-carrier protein] <=> Acyl-[acyl-carrier protein]. Acyl-[acyl-carrier protein] + NAD+ <=> trans-2,3-Dehydroacyl-[acyl-carrier protein] + NADH + H+ (R01403, EC 1.3.1.9). Catalysed by enoyl-[acyl-carrier protein] reductase / trans-2-enoyl-CoA reductase (NAD+): I6J01_20415.
  Hexadecanoyl-[acp] + Malonyl-[acyl-carrier protein] => 3-Oxostearoyl-[acp]. Hexadecanoyl-[acp] + Malonyl-[acyl-carrier protein] <=> 3-Oxostearoyl-[acp] + Acyl-carrier protein + CO2 (R07762, EC 2.3.1.179). Catalysed by 3-oxoacyl-[acyl-carrier-protein] synthase II: fabF.
  3-Oxostearoyl-[acp] <=> (3R)-3-Hydroxyoctadecanoyl-[acyl-carrier protein]. 3-Oxostearoyl-[acp] + NADPH + H+ <=> (3R)-3-Hydroxyoctadecanoyl-[acyl-carrier protein] + NADP+ (R07763, EC 1.1.1.100). Catalysed by 3-oxoacyl-[acyl-carrier protein] reductase: I6J01_14810, fabG.
  Octadecanoyl-[acyl-carrier protein] => Oleoyl-[acyl-carrier protein]. Octadecanoyl-[acyl-carrier protein] + 2 Reduced ferredoxin + Oxygen + 2 H+ <=> Oleoyl-[acyl-carrier protein] + 2 Oxidized ferredoxin + 2 H2O (R03370, EC 1.14.19.2). Catalysed by acyl-[acyl-carrier protein] desaturase: I6J01_15145.
  Hexadecanoyl-[acp] => Hexadecenoyl-[acyl-carrier protein]. Hexadecanoyl-[acp] + 2 Reduced ferredoxin + Oxygen + 2 H+ <=> Hexadecenoyl-[acyl-carrier protein] + 2 Oxidized ferredoxin + 2 H2O (R08161, EC 1.14.19.2). Catalysed by acyl-[acyl-carrier protein] desaturase: I6J01_15145.
  Long-chain fatty acid => Long-chain acyl-CoA. ATP + Long-chain fatty acid + CoA <=> AMP + Diphosphate + Long-chain acyl-CoA (R00390, EC 6.2.1.3). Catalysed by long-chain-fatty-acid---CoA ligase: I6J01_12885.

Other genes on the map:
  I6J01_10370: acyl carrier protein [K02078]

Compounds on the reference map, across all species:
Acetyl-CoA; Malonyl-CoA; Palmitoyl-CoA; Acyl-[acyl-carrier protein]; Acyl-carrier protein; Hexadecanoic acid; Malonate; Long-chain fatty acid; 3-Oxoacyl-[acyl-carrier protein]; trans-2,3-Dehydroacyl-[acyl-carrier protein]; (9Z)-Octadecenoic acid; Oleoyl-[acyl-carrier protein]; Malonyl-[acyl-carrier protein]; (3R)-3-Hydroxyacyl-[acyl-carrier protein]; Octadecanoic acid; Decanoic acid; Dodecanoic acid; Long-chain acyl-CoA; Acetyl-[acyl-carrier protein]; Octadecanoyl-[acyl-carrier protein]; cis-Dec-3-enoyl-[acp]; But-2-enoyl-[acyl-carrier protein]; (3R)-3-Hydroxybutanoyl-[acyl-carrier protein]; (3R)-3-Hydroxydecanoyl-[acyl-carrier protein]; (3R)-3-Hydroxyoctanoyl-[acyl-carrier protein]; (3R)-3-Hydroxypalmitoyl-[acyl-carrier protein]; (3R)-3-Hydroxytetradecanoyl-[acyl-carrier protein]; Dodecanoyl-[acyl-carrier protein]; Acetoacetyl-[acp]; Butyryl-[acp]; 3-Oxohexanoyl-[acp]; (3R)-3-Hydroxyhexanoyl-[acyl-carrier protein]; trans-Hex-2-enoyl-[acp]; Hexanoyl-[acp]; 3-Oxooctanoyl-[acp]; trans-Oct-2-enoyl-[acp]; Octanoyl-[acp]; 3-Oxodecanoyl-[acp]; trans-Dec-2-enoyl-[acp]; Decanoyl-[acp]; 3-Oxododecanoyl-[acp]; (3R)-3-Hydroxydodecanoyl-[acyl-carrier protein]; trans-Dodec-2-enoyl-[acp]; 3-Oxotetradecanoyl-[acp]; trans-Tetradec-2-enoyl-[acp]; Tetradecanoyl-[acp]; 3-Oxohexadecanoyl-[acp]; trans-Hexadec-2-enoyl-[acp]; Hexadecanoyl-[acp]; Octanoic acid; Tetradecanoic acid; (9Z)-Hexadecenoic acid; 3-Oxostearoyl-[acp]; (3R)-3-Hydroxyoctadecanoyl-[acyl-carrier protein]; (2E)-Octadecenoyl-[acp]; Hexadecenoyl-[acyl-carrier protein]; Long-chain acyl-[acyl-carrier protein]; n-7 Unsaturated acyl-[acyl-carrier protein]

This pathway is Fatty acid biosynthesis - Sphingobacterium spiritivorum.
KEGG pathway sspi00061
Class: Metabolism > Lipid metabolism

Modules complete in this genome:
  beta-Oxidation, acyl-CoA synthesis (M00086)
  Fatty acid biosynthesis, initiation (M00082)
  Fatty acid biosynthesis, elongation (M00083)

Related pathways:
  Citrate cycle (TCA cycle); Fatty acid degradation; beta-Alanine metabolism; Glycerolipid metabolism; Glycerophospholipid metabolism; Pyruvate metabolism; Lipoic acid metabolism
